Organism: Amphibacillus xylanus NBRC 15112. Proteins placed by automatic annotation (unreviewed entries).

Member: UDP-N-acetylglucosamine diphosphorylase (EC 2.7.7.23); glucosamine-1-phosphate N-acetyltransferase (EC 2.3.1.157). Genes: glmU (AXY_00530, K0IV51)
  N-acetyl-alpha-D-glucosamine 1-phosphate + UTP + H(+) = UDP-N-acetyl-alpha-D-glucosamine + diphosphate [RHEA:13509]
  alpha-D-glucosamine 1-phosphate + acetyl-CoA = N-acetyl-alpha-D-glucosamine 1-phosphate + CoA + H(+) [RHEA:13725]

Pathway: LPS lipid A biosynthesis (bacterial outer membrane biogenesis) in Amphibacillus xylanus NBRC 15112.
